One subsystem of EMBL GEMs Shimia haliotis DSM 28453, a genome-scale metabolic model of Shimia haliotis DSM 28453: 6 reactions and 5 genes.
The model file names no subsystems; reactions are grouped by the subsystem or pathway that their identifiers have in BiGG, VMH, KEGG or MetaCyc, so a group may be only a fragment of its pathway.

reaction | equation | compartment | EC | gene rule | PMID
Acetyl CoA C acyltransferase  decanoyl CoA | Acetyl-CoA + Decanoyl CoA <=> 3-Oxododecanoyl-CoA + CoA | cytosol | 2.3.1.16 | WP_093323392.1 | -
Acetyl CoA C acyltransferase  dodecanoyl CoA | Acetyl-CoA + Dodecanoyl CoA n C120CoA <=> 3-Oxotetradecanoyl-CoA + CoA | cytosol | - | WP_093323392.1 | -
Acyl CoA dehydrogenase  2 methylbutnoyl CoA | O2 + 2 2-Methylbutanoyl-CoA => 2 H2O + 2 Trans-2-Methylbut-2-enoyl-CoA | cytosol | 1.3.99.2 | WP_093323836.1 | -
Acyl CoA dehydrogenase  decanoyl CoA | NAD+ + Decanoyl CoA <=> Trans-Dec-2-enoyl-CoA + H+ + NADH | cytosol | 1.1.1, 1.3.99.3 | WP_093320785.1 or WP_093323836.1 | -
Acyl CoA dehydrogenase  dodecanoyl CoA | NAD+ + Dodecanoyl CoA n C120CoA <=> H+ + NADH + Trans Dodec 2 enoyl CoA | cytosol | - | WP_093320785.1 or WP_093323836.1 | -
B-ketoacyl synthetase (n-C14:0) | Acetyl-CoA + 17 H+ + 6 Malonyl-CoA + 12 NADPH => 6 CO2 + 7 CoA + 5 H2O + 12 NADP+ + Tetradecanoate (n-C14:0) | cytosol | 2.3.1.41 | WP_093319732.1 and WP_093320305.1 | -

Genes: WP_093323392.1, WP_093323836.1, WP_093320785.1, WP_093319732.1, WP_093320305.1

Subsystem: Lipids